AMP biosynthesis via de novo pathway in Bacteroides nordii CL02T12C05

Class: Purine metabolism. Proteins placed by automatic annotation (unreviewed entries).

Sub-pathway: AMP from IMP
Step 1 of 2: adenylosuccinate synthase (EC 6.3.4.4). Genes: purA (HMPREF1068_02932, I9RYF9)
  IMP + L-aspartate + GTP = N(6)-(1,2-dicarboxyethyl)-AMP + GDP + phosphate + 2 H(+) [RHEA:15753]
Step 2 of 2: adenylosuccinate lyase (EC 4.3.2.2). Genes: HMPREF1068_03913 (I9RNV9)
  N(6)-(1,2-dicarboxyethyl)-AMP = fumarate + AMP [RHEA:16853]
  (2S)-2-[5-amino-1-(5-phospho-beta-D-ribosyl)imidazole-4-carboxamido]succinate = 5-amino-1-(5-phospho-beta-D-ribosyl)imidazole-4-carboxamide + fumarate [RHEA:23920]
